MapMan bin: Protein homeostasis > ubiquitin-proteasome system > N-degron pathways > Arg/N-degron pathway > N-terminal modification > cysteine oxidase (PCO)
Species: Chlamydomonas reinhardtii
Database: MapMan bin assignment (PLAZA 5.0)
Identifier: 19.2.1.2.1.1
Parent bin: Protein homeostasis > ubiquitin-proteasome system > N-degron pathways > Arg/N-degron pathway > N-terminal modification

Genes assigned to this bin (1):
- CHLRE_02g092284v5 (uncharacterized protein)
